MapMan bin: Photosynthesis > photophosphorylation > photosystem II > assembly > thylakoid biogenesis factor (CPSFL1)
Species: Punica granatum
Database: MapMan bin assignment (PLAZA 5.0)
Identifier: 1.1.1.3.25
Parent bin: Photosynthesis > photophosphorylation > photosystem II > assembly

Genes assigned to this bin (1):
- PGR083G1581
